# RNA processing > RNA surveillance > mRNA deadenylation-dependent decay

Organism: Panicum hallii
Source: MapMan bin assignment (PLAZA 5.0)

RNA processing > RNA surveillance > mRNA deadenylation-dependent decay > mRNA deadenylation (11):
- Pahal.5G517200
- Pahal.1G422600
- Pahal.7G183500
- Pahal.6G272000
- Pahal.3G236300
- Pahal.9G148000
- Pahal.9G252800
- Pahal.6G272700
- Pahal.6G272600
- Pahal.9G388000
- Pahal.9G592300

RNA processing > RNA surveillance > mRNA deadenylation-dependent decay > mRNA decapping complex (7):
- Pahal.1G438000
- Pahal.9G019000
- Pahal.3G031200
- Pahal.2G076400
- Pahal.4G222600
- Pahal.1G376300
- Pahal.5G445900

RNA processing > RNA surveillance > mRNA deadenylation-dependent decay > exoribonuclease (XRN4) (1):
Pahal.9G054600

RNA processing > RNA surveillance > mRNA deadenylation-dependent decay > XRN4-exoribonuclease cofactor (LARP1) (1):
- Pahal.5G420300

RNA processing > RNA surveillance > mRNA deadenylation-dependent decay > mRNA decay factor (PAT1) (4):
- Pahal.1G139100
- Pahal.3G218200
- Pahal.5G144300
- Pahal.5G529000

RNA processing > RNA surveillance > mRNA deadenylation-dependent decay > mRNA helicase (DHH1/DDX6) (3):
Pahal.1G325500, Pahal.7G232800, Pahal.9G196900

RNA processing > RNA surveillance > mRNA deadenylation-dependent decay > exoribonuclease (SOV) (1):
- Pahal.1G401100

Identifier: 16.4.2
Parent bin: RNA processing > RNA surveillance
Child terms with annotated genes: RNA processing > RNA surveillance > mRNA deadenylation-dependent decay > mRNA deadenylation (11); RNA processing > RNA surveillance > mRNA deadenylation-dependent decay > mRNA decapping complex (7); RNA processing > RNA surveillance > mRNA deadenylation-dependent decay > exoribonuclease (XRN4) (1); RNA processing > RNA surveillance > mRNA deadenylation-dependent decay > XRN4-exoribonuclease cofactor (LARP1) (1); RNA processing > RNA surveillance > mRNA deadenylation-dependent decay > mRNA decay factor (PAT1) (4); RNA processing > RNA surveillance > mRNA deadenylation-dependent decay > mRNA helicase (DHH1/DDX6) (3); RNA processing > RNA surveillance > mRNA deadenylation-dependent decay > exoribonuclease (SOV) (1)
